Alanine and aspartate metabolism in Anaerostipes sp 3 2 56FAA
Subsystem of AGORA2 Anaerostipes sp 3 2 56FAA, a genome-scale metabolic model of Anaerostipes sp 3 2 56FAA, version 2.01. It holds 7 reactions and 15 genes.

1. Alanine Racemase (ALAR), EC 5.1.1.1
   L-alanine <=> D-alanine  (cytosol)
   Genes: 665937.3.1055.peg or 665937.3.1056.peg

2. D-alanine--D-alanine ligase (EC 6.3.2.4) (ALAALA)
   2 D-alanine + ATP => ADP + D-Alanyl-D-alanine + H+ + phosphate  (cytosol)
   Genes: 665937.3.peg.472

3. Argininosuccinate Synthase (ARGSS), EC 6.3.4.5
   L-aspartate + ATP + L-citrulline => AMP + N(omega)-(L-Arginino)succinate + H+ + Diphosphate  (cytosol)
   Genes: 665937.3.1020_23.peg

4. Argininosuccinate Lyase (ARGSL), EC 4.3.2.1
   N(omega)-(L-Arginino)succinate <=> L-arginine + Fumarate  (cytosol)
   Genes: 665937.3.1015_26.peg or 665937.3.185_25.peg

5. Asparagine Synthase (Glutamine-Hydrolysing) (ASNS1), EC 6.3.5.4
   L-aspartate + ATP + L-glutamine + H2O => AMP + L-asparagine + L-glutamate + H+ + Diphosphate  (cytosol)
   Genes: 665937.3.120_11.peg or 665937.3.2915_11.peg or 665937.3.2916_11.peg

6. Aspartate Transaminase (ASPTA), EC 2.6.1.1
   2-Oxoglutarate + L-aspartate <=> L-glutamate + Oxaloacetate  (cytosol)
   Genes: 665937.3.2093.peg or 665937.3.2688.peg or 665937.3.480.peg or 665937.3.638.peg

7. L-aspartase (ASPT), EC 4.3.1.1
   L-aspartate => Fumarate + Ammonium  (cytosol)
   Genes: 665937.3.peg.1134 or 665937.3.peg.1737

Genes: 665937.3.peg.472, 665937.3.1055.peg, 665937.3.1056.peg, 665937.3.1015_26.peg, 665937.3.185_25.peg, 665937.3.1020_23.peg, 665937.3.120_11.peg, 665937.3.2915_11.peg, 665937.3.2916_11.peg, 665937.3.peg.1134, 665937.3.peg.1737, 665937.3.2093.peg, 665937.3.2688.peg, 665937.3.480.peg, 665937.3.638.peg